MapMan bin: Photosynthesis > photophosphorylation > photosystem II > PS-II complex > component PsbY
Species: Phyllostachys edulis
Database: MapMan bin assignment (PLAZA 5.0)
Identifier: 1.1.1.2.13
Parent bin: Photosynthesis > photophosphorylation > photosystem II > PS-II complex

Genes assigned to this bin (2):
- PH02Gene16142
- PH02Gene12318
